Organism: Petunia axillaris
Source: MapMan bin assignment (PLAZA 5.0)

Genes assigned to this bin (5):
Peaxi162Scf00045g02238 Peaxi162Scf00096g01520 Peaxi162Scf00129g00234 Peaxi162Scf00738g00218 Peaxi162Scf01174g00117

MapMan bin: Cytoskeleton organisation > microtubular network > alpha-beta-Tubulin heterodimer > component alpha-Tubulin
Identifier: 20.1.1.1
Parent bin: Cytoskeleton organisation > microtubular network > alpha-beta-Tubulin heterodimer
